Protoporphyrin-IX biosynthesis in Flammeovirga agarivorans

Class: Porphyrin-containing compound metabolism. Proteins placed by automatic annotation (unreviewed entries).

Sub-pathway: 5-aminolevulinate from L-glutamyl-tRNA(Glu)
Step 1 of 2: glutamyl-tRNA reductase (EC 1.2.1.70). Genes: hemA (HGP29_06125, A0A7X8SIJ5), hemA (HGP29_07900, A0A7X8SJ06)
  (S)-4-amino-5-oxopentanoate + tRNA(Glu) + NADP(+) = L-glutamyl-tRNA(Glu) + NADPH + H(+) [RHEA:12344]
Step 2 of 2: glutamate-1-semialdehyde 2,1-aminomutase (EC 5.4.3.8). Genes: hemL (HGP29_16010, A0A7X8SM64)
  (S)-4-amino-5-oxopentanoate = 5-aminolevulinate [RHEA:14265]

Sub-pathway: coproporphyrinogen-III from 5-aminolevulinate
Step 1 of 4: porphobilinogen synthase (EC 4.2.1.24). Genes: hemB (HGP29_04680, A0A7X8SI01)
  2 5-aminolevulinate = porphobilinogen + 2 H2O + H(+) [RHEA:24064]
Step 4 of 4: uroporphyrinogen decarboxylase (EC 4.1.1.37). Genes: hemE (HGP29_15710, A0A7X8SM23)
  uroporphyrinogen III + 4 H(+) = coproporphyrinogen III + 4 CO2 [RHEA:19865]

Sub-pathway: protoporphyrinogen-IX from coproporphyrinogen-III (AdoMet route)
Step 1 of 1: coproporphyrinogen dehydrogenase (EC 1.3.98.3). Genes: hemN (HGP29_02330, A0A7X8SGY5)
  coproporphyrinogen III + 2 S-adenosyl-L-methionine = protoporphyrinogen IX + 2 5'-deoxyadenosine + 2 L-methionine + 2 CO2 [RHEA:15425]
